MapMan bin: Cell cycle organisation > cell cycle control > cyclin-dependent regulation > cyclin-dependent protein kinase complex > catalytic component CDKE
Species: Olea europaea
Database: MapMan bin assignment (PLAZA 5.0)
Identifier: 13.1.1.2.5
Parent bin: Cell cycle organisation > cell cycle control > cyclin-dependent regulation > cyclin-dependent protein kinase complex

Genes assigned to this bin (1):
- Oeu038346.1
